Cellular respiration > pyruvate oxidation
Marchantia polymorpha, MapMan bin assignment (MapMan store resource 538)

Identifier: 2.2
Parent bin: Cellular respiration
Child terms with annotated genes: Cellular respiration > pyruvate oxidation > mitochondrial pyruvate dehydrogenase complex (7)

Cellular respiration > pyruvate oxidation > mitochondrial pyruvate dehydrogenase complex (7):
- mapoly0001s0327
- mapoly0014s0063
- mapoly0036s0100
- mapoly0047s0028
- mapoly0083s0076
- mapoly0105s0021
- mapoly0183s0013
